Organism: Cucumis sativus
Source: MapMan bin assignment (MapMan store resource 536)

Genes assigned to this bin (12):
csav3_2g009750, csav3_3g040190, csav3_3g040210, csav3_3g041450, csav3_4g035330, csav3_5g010690, csav3_5g010710, csav3_5g012350, csav3_5g032720, csav3_5g036080, csav3_6g036610, csav3_7g032130

MapMan bin: Solute transport > carrier-mediated transport > APC superfamily > AAAP family > solute transporter (AAAP)
Identifier: 24.2.3.4.7
Parent bin: Solute transport > carrier-mediated transport > APC superfamily > AAAP family
